Pathway: Fatty acid degradation - Mangrovivirga cuniculi
KEGG pathway fpf00071
Organism: Mangrovivirga cuniculi (Prokaryotes > Bacteria > Bacteroidota > Mangrovivirga)
The steps and any description are KEGG's general ones. This genome's genes are matched to them by orthology.
Class: Metabolism > Lipid metabolism

beta-Oxidation (module M00087, partly present)
1. Palmitoyl-CoA => trans-Hexadec-2-enoyl-CoA. Palmitoyl-CoA + FAD <=> trans-Hexadec-2-enoyl-CoA + FADH2 (R01279, EC 1.3.8.8). Catalysed by long-chain-acyl-CoA dehydrogenase: DCC35_12590.
2. trans-Hexadec-2-enoyl-CoA <=> (S)-3-Hydroxyhexadecanoyl-CoA. Reaction R04738. No gene is listed for this step.
3. (S)-3-Hydroxyhexadecanoyl-CoA <=> 3-Oxopalmitoyl-CoA. (S)-3-Hydroxyhexadecanoyl-CoA + NAD+ <=> 3-Oxopalmitoyl-CoA + NADH + H+ (R04737, EC 1.1.1.35). Catalysed by 3-hydroxyacyl-CoA dehydrogenase: DCC35_02435.
4. 3-Oxopalmitoyl-CoA <=> Tetradecanoyl-CoA + Acetyl-CoA. Tetradecanoyl-CoA + Acetyl-CoA <=> CoA + 3-Oxopalmitoyl-CoA (R03991, EC 2.3.1.16). Catalysed by acetyl-CoA acyltransferase: DCC35_02440.
5. Tetradecanoyl-CoA => trans-Tetradec-2-enoyl-CoA. Tetradecanoyl-CoA + FAD <=> trans-Tetradec-2-enoyl-CoA + FADH2 (R03990, EC 1.3.8.8). Catalysed by long-chain-acyl-CoA dehydrogenase: DCC35_12590.
6. trans-Tetradec-2-enoyl-CoA <=> (S)-3-Hydroxytetradecanoyl-CoA. Reaction R04740. No gene is listed for this step.
7. (S)-3-Hydroxytetradecanoyl-CoA <=> 3-Oxotetradecanoyl-CoA. (S)-3-Hydroxytetradecanoyl-CoA + NAD+ <=> 3-Oxotetradecanoyl-CoA + NADH (R04739, EC 1.1.1.35). Catalysed by 3-hydroxyacyl-CoA dehydrogenase: DCC35_02435.
8. 3-Oxotetradecanoyl-CoA <=> Lauroyl-CoA + Acetyl-CoA. Lauroyl-CoA + Acetyl-CoA <=> CoA + 3-Oxotetradecanoyl-CoA (R03858, EC 2.3.1.16). Catalysed by acetyl-CoA acyltransferase: DCC35_02440.
9. Lauroyl-CoA => 2-trans-Dodecenoyl-CoA. Lauroyl-CoA + FAD <=> 2-trans-Dodecenoyl-CoA + FADH2 (R03857, EC 1.3.8.8). Catalysed by long-chain-acyl-CoA dehydrogenase: DCC35_12590.
10. 2-trans-Dodecenoyl-CoA <=> (S)-3-Hydroxydodecanoyl-CoA. Reaction R04170. No gene is listed for this step.
11. (S)-3-Hydroxydodecanoyl-CoA <=> 3-Oxododecanoyl-CoA. (S)-3-Hydroxydodecanoyl-CoA + NAD+ <=> 3-Oxododecanoyl-CoA + NADH + H+ (R04741, EC 1.1.1.35). Catalysed by 3-hydroxyacyl-CoA dehydrogenase: DCC35_02435.
12. 3-Oxododecanoyl-CoA <=> Decanoyl-CoA + Acetyl-CoA. Decanoyl-CoA + Acetyl-CoA <=> CoA + 3-Oxododecanoyl-CoA (R04742, EC 2.3.1.16). Catalysed by acetyl-CoA acyltransferase: DCC35_02440.
13. Decanoyl-CoA => trans-Dec-2-enoyl-CoA. Decanoyl-CoA + FAD <=> trans-Dec-2-enoyl-CoA + FADH2 (R04754, EC 1.3.8.8). Catalysed by long-chain-acyl-CoA dehydrogenase: DCC35_12590.
14. trans-Dec-2-enoyl-CoA <=> (S)-Hydroxydecanoyl-CoA. Reaction R04744. No gene is listed for this step.
15. (S)-Hydroxydecanoyl-CoA <=> 3-Oxodecanoyl-CoA. (S)-Hydroxydecanoyl-CoA + NAD+ <=> 3-Oxodecanoyl-CoA + NADH + H+ (R04743, EC 1.1.1.35). Catalysed by 3-hydroxyacyl-CoA dehydrogenase: DCC35_02435.
16. 3-Oxodecanoyl-CoA <=> Octanoyl-CoA + Acetyl-CoA. Octanoyl-CoA + Acetyl-CoA <=> CoA + 3-Oxodecanoyl-CoA (R03778, EC 2.3.1.16). Catalysed by acetyl-CoA acyltransferase: DCC35_02440.
17. Octanoyl-CoA => trans-Oct-2-enoyl-CoA. Octanoyl-CoA + FAD <=> trans-Oct-2-enoyl-CoA + FADH2 (R03777, EC 1.3.8.8). Catalysed by long-chain-acyl-CoA dehydrogenase: DCC35_12590.
18. trans-Oct-2-enoyl-CoA <=> (S)-3-Hydroxyoctanoyl-CoA. Reaction R04746. No gene is listed for this step.
19. (S)-3-Hydroxyoctanoyl-CoA <=> 3-Oxooctanoyl-CoA. (S)-3-Hydroxyoctanoyl-CoA + NAD+ <=> 3-Oxooctanoyl-CoA + NADH + H+ (R04745, EC 1.1.1.35). Catalysed by 3-hydroxyacyl-CoA dehydrogenase: DCC35_02435.
20. 3-Oxooctanoyl-CoA <=> Hexanoyl-CoA + Acetyl-CoA. Hexanoyl-CoA + Acetyl-CoA <=> CoA + 3-Oxooctanoyl-CoA (R04747, EC 2.3.1.16). Catalysed by acetyl-CoA acyltransferase: DCC35_02440.
21. Hexanoyl-CoA => trans-Hex-2-enoyl-CoA. Hexanoyl-CoA + FAD <=> trans-Hex-2-enoyl-CoA + FADH2 (R04751, EC 1.3.8.8). Catalysed by long-chain-acyl-CoA dehydrogenase: DCC35_12590.
22. trans-Hex-2-enoyl-CoA <=> (S)-Hydroxyhexanoyl-CoA. Reaction R04749. No gene is listed for this step.
23. (S)-Hydroxyhexanoyl-CoA <=> 3-Oxohexanoyl-CoA. (S)-Hydroxyhexanoyl-CoA + NAD+ <=> 3-Oxohexanoyl-CoA + NADH + H+ (R04748, EC 1.1.1.35). Catalysed by 3-hydroxyacyl-CoA dehydrogenase: DCC35_02435.
24. 3-Oxohexanoyl-CoA <=> Butanoyl-CoA + Acetyl-CoA. Acetyl-CoA + Butanoyl-CoA <=> CoA + 3-Oxohexanoyl-CoA (R01177, EC 2.3.1.16, 2.3.1.9). Catalysed by acetyl-CoA C-acetyltransferase: DCC35_12380; acetyl-CoA acyltransferase: DCC35_02440.
25. Butanoyl-CoA => Crotonoyl-CoA. Reaction R01175. No gene is listed for this step.
26. Crotonoyl-CoA <=> (S)-3-Hydroxybutanoyl-CoA. Reaction R03026. No gene is listed for this step.
27. (S)-3-Hydroxybutanoyl-CoA <=> Acetoacetyl-CoA. (S)-3-Hydroxybutanoyl-CoA + NAD+ <=> Acetoacetyl-CoA + NADH + H+ (R01975, EC 1.1.1.35). Catalysed by 3-hydroxyacyl-CoA dehydrogenase: DCC35_02435.
28. Acetoacetyl-CoA <=> Acetyl-CoA. 2 Acetyl-CoA <=> CoA + Acetoacetyl-CoA (R00238, EC 2.3.1.16, 2.3.1.9). Catalysed by acetyl-CoA C-acetyltransferase: DCC35_12380; acetyl-CoA acyltransferase: DCC35_02440.

Further reactions
- Hexadecanoic acid <=> Palmitoyl-CoA. ATP + Hexadecanoic acid + CoA <=> AMP + Palmitoyl-CoA + Diphosphate (R01280, EC 6.2.1.3). Catalysed by long-chain-fatty-acid---CoA ligase: DCC35_02305, DCC35_09970.
- Glutaryl-CoA => Crotonoyl-CoA. Glutaryl-CoA + FAD <=> FADH2 + Crotonoyl-CoA + CO2 (R02487, EC 1.3.8.6). Catalysed by glutaryl-CoA dehydrogenase: DCC35_17725.
- Aldehyde <=> Fatty acid. Aldehyde + NAD+ + H2O <=> Fatty acid + NADH + H+ (R00631, EC 1.2.1.3). Catalysed by aldehyde dehydrogenase (NAD+): DCC35_02750.
- Fatty acid => omega-Hydroxy fatty acid. Fatty acid + Oxygen + 2 Reduced rubredoxin + 2 H+ <=> omega-Hydroxy fatty acid + 2 Oxidized rubredoxin + H2O (R01347, EC 1.14.15.3). Catalysed by alkane 1-monooxygenase: DCC35_03110.
- Reduced rubredoxin + Alkane => Primary alcohol + Oxidized rubredoxin. Alkane + 2 Reduced rubredoxin + Oxygen + 2 H+ <=> 2 Oxidized rubredoxin + Primary alcohol + H2O (R02281, EC 1.14.15.3). Catalysed by alkane 1-monooxygenase: DCC35_03110.

Modules complete in this genome
- beta-Oxidation, acyl-CoA synthesis (M00086)
